# Corynebacterium pseudotuberculosis PA05

Carbohydrate-active enzymes of this genome, by CAZy family (locus or protein name [GenBank protein]).
Taxonomy ID: 1719
Lineage: cellular organisms; Bacteria; Bacillati; Actinomycetota; Actinomycetes; Mycobacteriales; Corynebacteriaceae; Corynebacterium
Glycoside Hydrolases (GH) in 15 proteins; GlycosylTransferases (GT) in 24 proteins; Carbohydrate Esterases (CE) in 3 proteins; Carbohydrate-Binding Modules (CBM) in 2 proteins

GH3 (1): CpPA05_10845 [APX36834.1]
GH13 (1): CpPA05_00195 [APX35108.1]
GH15 (1): CpPA05_00665 [APX35192.1]
GH25 (1): CpPA05_00290 [APX35127.1]
GH32 (1): CpPA05_05010 [APX35896.1]
GH33 (1): CpPA05_02990 [APX35569.1]
GH76 (1): CpPA05_10485 [APX36774.1]
GH77 (1): CpPA05_08800 [APX36507.1]
GH183 (1): CpPA05_02010 [APX35407.1]
GHnc (4): CpPA05_04635 [APX35831.1]; CpPA05_04475 [APX35808.1]; CpPA05_04045 [APX35736.1]; CpPA05_04140 [APX35755.1]
GT2 (4): CpPA05_03565 [APX35663.1]; CpPA05_10975 [APX36854.1]; CpPA05_06165 [APX36079.1]; CpPA05_00510 [APX35167.1]
GT4 (5): CpPA05_05020 [APX35897.1]; CpPA05_06990 [APX36222.1]; CpPA05_08170 [APX36415.1]; CpPA05_10875 [APX36839.1]; CpPA05_02330 [APX35459.1]
GT20 (1): CpPA05_09940 [APX36685.1]
GT28 (1): CpPA05_08050 [APX36396.1]
GT35 (1): CpPA05_07815 [APX36360.1]
GT39 (1): CpPA05_04440 [APX35805.1]
GT53 (1): CpPA05_00465 [APX35158.1]
GT81 (1): CpPA05_04990 [APX35892.1]
GT85 (1): CpPA05_00470 [APX35159.1]
GT87 (3): CpPA05_10270 [APX36739.1]; CpPA05_11175 [APX36884.1]; CpPA05_10955 [APX36852.1]
GT89 (1): CpPA05_10965 [APX36853.1]
GT119 (3): CpPA05_08055 [APX36397.1]; CpPA05_00135 [APX35097.1]; CpPA05_01230 [APX35285.1]
GTnc (1): CpPA05_07050 [APX36231.1]
CE9 (1): CpPA05_00815 [APX35216.1]
CE14 (2): CpPA05_04695 [APX35840.1]; CpPA05_04925 [APX35880.1]
CBM48+GH13 (2): CpPA05_04585 [APX35824.1]; CpPA05_07915 [APX36375.1]